N(7)-methylguanine-tRNA biosynthesis in Amphritea opalescens

Class: tRNA modification. Proteins placed by automatic annotation (unreviewed entries).

Member: tRNA (guanine(46)-N(7))-methyltransferase (EC 2.1.1.33). Genes: trmB (EH243_02415, A0A430KUD9)
  guanosine(46) in tRNA + S-adenosyl-L-methionine = N(7)-methylguanosine(46) in tRNA + S-adenosyl-L-homocysteine [RHEA:42708]
